A KEGG organism pathway
Organism: Apilactobacillus kunkeei (Prokaryotes > Bacteria > Bacilli > Apilactobacillus)
Derived from the reference map by orthology, which does not show that the pathway is active here.

Genes:
  APS55_05255: phosphocarrier protein HPr [K02784]

Name of this pathway: Phosphotransferase system (PTS) - Apilactobacillus kunkeei
KEGG pathway lku02060
Class: Environmental Information Processing > Membrane transport

The phosphoenolpyruvate (PEP)-dependent phosphotransferase system (PTS) is a major mechanism used by bacteria for uptake of carbohydrates, particularly hexoses, hexitols, and disaccharides, where the source of energy is from PEP. The PTS consists of two general components, enzyme I (EI) and histidine phosphocarrier protein (HPr), and of membrane-bound sugar specific permeases (enzymes II). Each enzyme II (EII) complex consists of one or two hydrophobic integral membrane domains (domains C and D) and two hydrophilic domains (domains A and B). EII complexes may exist as distinct proteins or as a single multidomain protein. The PTS catalyzes the uptake of carbohydrates and their conversion into their respective phosphoesters during transport. There are four successive phosphoryl transfers in the PTS. Initial autophosphorylation of EI, using PEP as a substrate, is followed by transfer of the phosphoryl group from EI to HPr. EIIA catalyzes the self-phosphoryl transfer from HPr after which the phosphoryl group is transferred to histidine or cysteine residues of EIIB. The sugar is transported through the membrane-bound EIIC and is phosphorylated by the appropriate sugar-specific EIIB.
